Propanoyl-CoA degradation in Tribolium castaneum

Class: Metabolic intermediate metabolism. Proteins placed by automatic annotation (unreviewed entries).

Sub-pathway: succinyl-CoA from propanoyl-CoA
Step 1 of 3: propionyl-CoA carboxylase (EC 6.4.1.3). Genes: AUGUSTUS-3.0.2_13459 (TcasGA2_TC013459, D6WLD7)
  propanoyl-CoA + hydrogencarbonate + ATP = (S)-methylmalonyl-CoA + ADP + phosphate + H(+) [RHEA:23720]
